Pyridoxal 5'-phosphate salvage in Qipengyuania oceanensis

Class: Cofactor metabolism. Proteins placed by automatic annotation (unreviewed entries).

Sub-pathway: pyridoxal 5'-phosphate from pyridoxine 5'-phosphate
Step 1 of 1: pyridoxal 5'-phosphate synthase (EC 1.4.3.5). Genes: pdxH (GRI48_08895, A0A844YGQ9)
  pyridoxine 5'-phosphate + O2 = pyridoxal 5'-phosphate + H2O2 [RHEA:15149]
  pyridoxamine 5'-phosphate + O2 + H2O = pyridoxal 5'-phosphate + H2O2 + NH4(+) [RHEA:15817]
